# Arginine biosynthesis - Streptomyces yangpuensis
KEGG pathway syan00220
Organism: Streptomyces yangpuensis (Prokaryotes > Bacteria > Actinomycetota > Streptomyces)
Derived from the reference map by orthology, which does not show that the pathway is active here.
Class: Metabolism > Amino acid metabolism

Ornithine-ammonia cycle (module M00978, complete in this genome):
1. Ammonia => L-Glutamine. ATP + L-Glutamate + Ammonia <=> ADP + Orthophosphate + L-Glutamine (R00253, EC 6.3.1.2). Catalysed by glutamine synthetase: NRK68_07155, glnA (NRK68_09975), NRK68_10070, NRK68_10270.
2. L-Glutamine => Carbamoyl phosphate. 2 ATP + L-Glutamine + HCO3- + H2O <=> 2 ADP + Orthophosphate + L-Glutamate + Carbamoyl phosphate (R00575, EC 6.3.5.5). Catalysed by carbamoyl-phosphate synthase large subunit: carB (NRK68_06520); carbamoyl-phosphate synthase small subunit: carA (NRK68_06525).
3. Carbamoyl phosphate => L-Citrulline. Carbamoyl phosphate + L-Ornithine <=> Orthophosphate + L-Citrulline (R01398, EC 2.1.3.3). Catalysed by ornithine carbamoyltransferase: argF (NRK68_26340).
4. L-Citrulline => N-(L-Arginino)succinate. ATP + L-Citrulline + L-Aspartate <=> AMP + Diphosphate + N-(L-Arginino)succinate (R01954, EC 6.3.4.5). Catalysed by argininosuccinate synthase: argG (NRK68_01480).
5. N-(L-Arginino)succinate => L-Arginine. N-(L-Arginino)succinate <=> Fumarate + L-Arginine (R01086, EC 4.3.2.1). Catalysed by argininosuccinate lyase: argH (NRK68_06990).
6. L-Arginine => CO2 + Ammonia. L-Arginine + 2 H2O <=> L-Ornithine + CO2 + 2 Ammonia (R13308, EC 3.5.3.27). Catalysed by arginine dihydrolase: NRK68_10460, NRK68_26220.

Ornithine biosynthesis, glutamate => ornithine (module M00028, complete in this genome):
1. L-Glutamate => N-Acetyl-L-glutamate. Acetyl-CoA + L-Glutamate <=> CoA + N-Acetyl-L-glutamate (R00259, EC 2.3.1.1). Catalysed by amino-acid N-acetyltransferase: NRK68_18905; glutamate N-acetyltransferase / amino-acid N-acetyltransferase: argJ (NRK68_07025); N-acetylglutamate synthase: NRK68_22285.
2. N-Acetyl-L-glutamate => N-Acetyl-L-glutamate 5-phosphate. ATP + N-Acetyl-L-glutamate <=> ADP + N-Acetyl-L-glutamate 5-phosphate (R02649, EC 2.7.2.8). Catalysed by acetylglutamate kinase: argB (NRK68_07020).
3. N-Acetyl-L-glutamate 5-phosphate => N-Acetyl-L-glutamate 5-semialdehyde. N-Acetyl-L-glutamate 5-semialdehyde + Orthophosphate + NADP+ <=> N-Acetyl-L-glutamate 5-phosphate + NADPH + H+ (R03443, EC 1.2.1.38). Catalysed by N-acetyl-gamma-glutamyl-phosphate reductase: argC (NRK68_07030).
4. N-Acetyl-L-glutamate 5-semialdehyde => N-Acetylornithine. N-Acetylornithine + 2-Oxoglutarate <=> N-Acetyl-L-glutamate 5-semialdehyde + L-Glutamate (R02283, EC 2.6.1.11). Catalysed by acetylornithine/N-succinyldiaminopimelate aminotransferase: NRK68_07015.
5. N-Acetylornithine <=> L-Ornithine. N-Acetylornithine + L-Glutamate <=> L-Ornithine + N-Acetyl-L-glutamate (R02282, EC 2.3.1.35). Catalysed by glutamate N-acetyltransferase / amino-acid N-acetyltransferase: argJ.

Further reactions:
* L-Arginine => L-Ornithine + Urea. L-Arginine + H2O <=> L-Ornithine + Urea (R00551, EC 3.5.3.1). Catalysed by arginase: NRK68_28160.
* L-Glutamate <=> Ammonia. L-Glutamate + NAD+ + H2O <=> 2-Oxoglutarate + Ammonia + NADH + H+ (R00243, EC 1.4.1.2). Catalysed by glutamate dehydrogenase: NRK68_13235.
* L-Glutamate <=> Ammonia. L-Glutamate + NADP+ + H2O <=> 2-Oxoglutarate + Ammonia + NADPH + H+ (R00248, EC 1.4.1.4). Catalysed by glutamate dehydrogenase (NADP+): gdhA (NRK68_04815).
* L-Arginine <=> L-Citrulline. L-Arginine + H2O <=> L-Citrulline + Ammonia (R00552, EC 3.5.3.6). Catalysed by arginine deiminase: NRK68_26335.
* L-Arginine <=> L-Citrulline. 2 L-Arginine + 3 Reduced flavodoxin + 4 Oxygen <=> 2 L-Citrulline + 2 Nitric oxide + 3 Oxidized flavodoxin + 4 H2O (R11711, EC 1.14.14.47). Catalysed by nitric-oxide synthase, bacterial: NRK68_04255.
* L-Glutamine => Ammonia. L-Glutamine + H2O <=> L-Glutamate + Ammonia (R00256, EC 3.5.1.2, 6.3.5.5). Catalysed by glutaminase: NRK68_19675; carbamoyl-phosphate synthase large subunit: carB; carbamoyl-phosphate synthase small subunit: carA; phosphoribosylformylglycinamidine synthase subunit PurQ / glutaminase: purQ (NRK68_16235), purQ (NRK68_22025).
* Urea => Ammonia + HCO3-. Urea + 2 H2O <=> HCO3- + 2 Ammonia (R13420, EC 3.5.1.5). Catalysed by urease subunit alpha: NRK68_05370, NRK68_24280; urease subunit beta: NRK68_05375; urease subunit gamma: NRK68_05380; urease subunit gamma/beta: ureA (NRK68_24275).
* 2-Oxoglutarate => L-Glutamate. L-Alanine + 2-Oxoglutarate <=> Pyruvate + L-Glutamate (R00258, EC 2.6.1.2). Catalysed by alanine-synthesizing transaminase: NRK68_21390.
* 2-Oxoglutarate => L-Glutamate. L-Aspartate + 2-Oxoglutarate <=> Oxaloacetate + L-Glutamate (R00355, EC 2.6.1.1). Catalysed by aspartate aminotransferase: NRK68_20035; aspartate aminotransferase: NRK68_27995.

Modules complete in this genome:
* Ornithine biosynthesis, glutamate => ornithine (M00028)
* Arginine biosynthesis, ornithine => arginine (M00844)
* Ornithine-ammonia cycle (M00978)
